Nucleotide-sugar metabolism in Dellaglioa algida DSM 15638

Class: Carbohydrate metabolism. Proteins placed by automatic annotation (unreviewed entries).

Member: UTP--glucose-1-phosphate uridylyltransferase (EC 2.7.7.9). Genes: FC66_GL000609 (A0A0R1HI49), FC66_GL001339 (A0A0R1HPE7)
  alpha-D-glucose 1-phosphate + UTP + H(+) = UDP-alpha-D-glucose + diphosphate [RHEA:19889]
